Vitamin digestion and absorption - Mustela putorius furo (domestic ferret)
KEGG pathway mpuf04977
Organism: Mustela putorius furo (domestic ferret) (Eukaryotes > Animals > Mammals > Carnivora)
Derived from the reference map by orthology, which does not show that the pathway is active here.
Class: Organismal Systems > Digestive system

Vitamins are a diverse and chemically unrelated group of organic substances that share a common feature of being essential for normal health and well-being. They catalyze numerous biochemical reactions. Because humans and other mammals cannot synthesize these compounds (except for some synthesis of niacin), they must obtain them from exogenous sources via intestinal absorption. Vitamins are classified based on their solubility in water or fat. Most of the water-soluble vitamins are transported across the small intestinal membrane by carrier-mediated mechanisms, but vitamin B12, cobalamin, is transported by a receptor-mediated mechanism. Intestinal absorption of fat-soluble vitamins requires all of the processes needed for fat absorption. After digestion, these vitamins and the products of pancreatic hydrolysis of triglycerides (TG) are emulsified by bile salts to form mixed micelles which are taken up by intestinal enterocytes and incorporated into chylomicrons (CM). CM are then secreted into the lymphatic system, and finally moves into the plasma.

## Interactions and regulation (reference wiring, genes placed by orthology)
  Key: -> activation, -| inhibition, => induced expression, =| repressed expression, --- binding, -+- dissociation, ..> indirect effect, -/- lost interaction, ... state change.
  CUBN --- AMN
  Cyanocobalamin/Methylcobalamin/Cobamide coenzyme --- the complex of CBLIF + CUBN
  CBLIF --- Cyanocobalamin/Methylcobalamin/Cobamide coenzyme
  CBLIF -+- Cyanocobalamin/Methylcobalamin/Cobamide coenzyme
  Cyanocobalamin/Methylcobalamin/Cobamide coenzyme --- MMACHC
  TCN2 --- Cyanocobalamin/Methylcobalamin/Cobamide coenzyme
  Retinol --- RBP2

## Genes
  LRAT (101686629): lecithin retinol acyltransferase [K00678; EC 2.3.1.135]
  BTD (101679447): biotinidase [K01435; EC 3.5.1.12]
  ABCC1 (101682185): multidrug resistance-associated protein 1 [K05665; EC 7.6.2.3]
  ABCD4 (101670375): ATP-binding cassette sub-family D member 4 isoform X1 [K05678; EC 7.6.2.8]
  APOA1 (101689587): apolipoprotein A-I [K08757]
  APOA4 (101689015): apolipoprotein A-IV [K08760]
  AWAT2 (101671117): acyl-CoA wax alcohol acyltransferase 2 [K11156; EC 2.3.1.75, 2.3.1.76]
  SCARB1 (101680263): scavenger receptor class B, member 1 [K13885]
  PNLIP (101674216): pancreatic triacylglycerol lipase [K14073; EC 3.1.1.3]
  SLC5A6 (101677338): sodium-dependent multivitamin transporter isoform X1 [K14386]
  APOB (101685264): apolipoprotein B [K14462]
  FOLH1B (101694251): putative N-acetylated-alpha-linked acidic dipeptidase [K14592; EC 3.4.17.21]
  SLC19A1 (101676140): folate transporter 1 [K14609]
  SLC19A2 (101672148): thiamine transporter 1 [K14610]
  101681770: thiamine transporter 2-like [K14610]
  101688655: LOW QUALITY PROTEIN: thiamine transporter 2-like [K14610]
  SLC19A3 (101688940): thiamine transporter 2 [K14610]
  SLC23A1 (101670870): solute carrier family 23 member 1 isoform X1 [K14611]
  101693604: solute carrier family 23 member 1 isoform X1 [K14611]
  SLC46A1 (101689573): proton-coupled folate transporter isoform X1 [K14613]
  CBLIF (101688051): gastric intrinsic factor [K14615]
  CUBN (101670539): cubilin [K14616]
  LMBRD1 (101684295): LMBR1 domain-containing protein 1 [K14617]
  MMACHC (101689342): methylmalonic aciduria and homocystinuria type C protein [K14618; EC 1.16.1.6, 2.5.1.151]
  TCN2 (101692106): transcobalamin-2 [K14619]
  SLC52A3 (101685758): solute carrier family 52, riboflavin transporter, member 3 [K14620]
  PLB1 (101680268): phospholipase B1, membrane-associated isoform X1 [K14621; EC 3.1.1.4, 3.1.1.5]
  RBP2 (101680406): retinol binding protein 2 [K14622]
  AMN (101675911): protein amnionless [K18259]
